Organism: Phytophthora cactorum. Proteins placed by automatic annotation (unreviewed entries).

Member: ribonucleoside-diphosphate reductase (EC 1.17.4.1). Genes: PC110_g14026 (A0A329RYS7)
  a 2'-deoxyribonucleoside 5'-diphosphate + [thioredoxin]-disulfide + H2O = a ribonucleoside 5'-diphosphate + [thioredoxin]-dithiol [RHEA:23252]

Pathway: DNA replication (genetic information processing) in Phytophthora cactorum.
